# Cysteine and methionine metabolism - Pectobacterium atrosepticum JG10-08
KEGG pathway patr00270
Organism: Pectobacterium atrosepticum JG10-08 (Prokaryotes > Bacteria > Enterobacteria > Pectobacterium)
Genes are placed on KEGG's reference pathway by orthology. The organism may not use every step.
Class: Metabolism > Amino acid metabolism

Cysteine and methionine are sulfur-containing amino acids. Cysteine is synthesized from serine through different pathways in different organism groups. In bacteria and plants, cysteine is converted from serine (via acetylserine) by transfer of hydrogen sulfide. In animals, methionine-derived homocysteine is used as sulfur source and its condensation product with serine (cystathionine) is converted to cysteine. Cysteine is metabolized to pyruvate in multiple routes. Methionine is an essential amino acid, which animals cannot synthesize. In bacteria and plants, methionine is synthesized from aspartate. S-Adenosylmethionine (SAM), synthesized from methionine and ATP, is a methyl group donor in many important transfer reactions including DNA methylation for regulation of gene expression. SAM may also be used to regenerate methionine in the methionine salvage pathway.

Methionine salvage pathway (module M00034, complete in this genome)
(1) L-Methionine => S-Adenosyl-L-methionine. Orthophosphate + Diphosphate + S-Adenosyl-L-methionine <=> ATP + L-Methionine + H2O (R00177, EC 2.5.1.6). Catalysed by S-adenosylmethionine synthetase: EV46_19225.
(2) S-Adenosyl-L-methionine => S-Adenosylmethioninamine. S-Adenosyl-L-methionine + H+ <=> S-Adenosylmethioninamine + CO2 (R00178, EC 4.1.1.50). Catalysed by S-adenosylmethionine decarboxylase: EV46_16555.
(3) S-Adenosylmethioninamine => 5'-Methylthioadenosine. S-Adenosylmethioninamine + Putrescine <=> 5'-Methylthioadenosine + Spermidine (R01920, EC 2.5.1.16). Catalysed by spermidine synthase: EV46_16550.
(4) 5'-Methylthioadenosine => 5-Methylthio-D-ribose. 5'-Methylthioadenosine + H2O <=> Adenine + 5-Methylthio-D-ribose (R01401, EC 3.2.2.9). Catalysed by adenosylhomocysteine nucleosidase: EV46_16405.
(5) 5-Methylthio-D-ribose => S-Methyl-5-thio-D-ribose 1-phosphate. Reaction R04143. No gene is listed for this step.
  Alternative to steps 4-5: 5'-Methylthioadenosine => S-Methyl-5-thio-D-ribose 1-phosphate. 5'-Methylthioadenosine + Orthophosphate <=> Adenine + S-Methyl-5-thio-D-ribose 1-phosphate (R01402, EC 2.4.2.28). Catalysed by purine-nucleoside/S-methyl-5'-thioadenosine phosphorylase / adenosine deaminase: EV46_16650.
(6) S-Methyl-5-thio-D-ribose 1-phosphate <=> S-Methyl-5-thio-D-ribulose 1-phosphate (R04420, EC 5.3.1.23). Catalysed by methylthioribose-1-phosphate isomerase: EV46_17210.
(7) S-Methyl-5-thio-D-ribulose 1-phosphate => 2,3-Diketo-5-methylthiopentyl-1-phosphate. S-Methyl-5-thio-D-ribulose 1-phosphate <=> 2,3-Diketo-5-methylthiopentyl-1-phosphate + H2O (R07392, EC 4.2.1.109). Catalysed by methylthioribulose-1-phosphate dehydratase: EV46_17265.
(8) 2,3-Diketo-5-methylthiopentyl-1-phosphate => 2-Hydroxy-3-keto-5-methylthiopentenyl-1-phosphate. Reaction R07393. No gene is listed for this step.
(9) 2-Hydroxy-3-keto-5-methylthiopentenyl-1-phosphate => 1,2-Dihydroxy-5-(methylthio)pent-1-en-3-one. Reaction R07394. No gene is listed for this step.
  Alternative to steps 8-9: 2,3-Diketo-5-methylthiopentyl-1-phosphate => 1,2-Dihydroxy-5-(methylthio)pent-1-en-3-one. 2,3-Diketo-5-methylthiopentyl-1-phosphate + H2O <=> 1,2-Dihydroxy-5-(methylthio)pent-1-en-3-one + Orthophosphate (R07395, EC 3.1.3.77). Catalysed by enolase-phosphatase E1: EV46_17260.
(10) 1,2-Dihydroxy-5-(methylthio)pent-1-en-3-one => 4-Methylthio-2-oxobutanoic acid. 1,2-Dihydroxy-5-(methylthio)pent-1-en-3-one + Oxygen <=> 4-Methylthio-2-oxobutanoic acid + Formate (R07364, EC 1.13.11.54). Catalysed by 1,2-dihydroxy-3-keto-5-methylthiopentene dioxygenase: EV46_14760, EV46_17255.
(11) 4-Methylthio-2-oxobutanoic acid => L-Methionine. 4-Methylthio-2-oxobutanoic acid + L-Glutamate <=> L-Methionine + 2-Oxoglutarate (R07396, EC 2.6.1.57). Catalysed by aromatic-amino-acid transaminase: EV46_18220.

Methionine biosynthesis, aspartate => homoserine => methionine (module M00017, complete in this genome)
(1) L-Aspartate => 4-Phospho-L-aspartate. ATP + L-Aspartate <=> ADP + 4-Phospho-L-aspartate (R00480, EC 2.7.2.4). Catalysed by aspartate kinase: EV46_19530; bifunctional aspartokinase / homoserine dehydrogenase 1: thrA (EV46_19080); bifunctional aspartokinase / homoserine dehydrogenase 2: metL (EV46_21240).
(2) 4-Phospho-L-aspartate => L-Aspartate 4-semialdehyde. L-Aspartate 4-semialdehyde + Orthophosphate + NADP+ <=> 4-Phospho-L-aspartate + NADPH + H+ (R02291, EC 1.2.1.11). Catalysed by aspartate-semialdehyde dehydrogenase: EV46_20690.
(3) L-Aspartate 4-semialdehyde <=> L-Homoserine. L-Homoserine + NAD+ <=> L-Aspartate 4-semialdehyde + NADH + H+ (R01773, EC 1.1.1.3). Catalysed by bifunctional aspartokinase / homoserine dehydrogenase 1: thrA; bifunctional aspartokinase / homoserine dehydrogenase 2: metL. Alternatively: L-Homoserine + NADP+ <=> L-Aspartate 4-semialdehyde + NADPH + H+ (R01775, EC 1.1.1.3). Catalysed by bifunctional aspartokinase / homoserine dehydrogenase 1: thrA; bifunctional aspartokinase / homoserine dehydrogenase 2: metL.
(4) L-Homoserine <=> O-Succinyl-L-homoserine. Succinyl-CoA + L-Homoserine <=> CoA + O-Succinyl-L-homoserine (R01777, EC 2.3.1.46). Catalysed by homoserine O-acetyltransferase/O-succinyltransferase: EV46_02070; homoserine O-succinyltransferase/O-acetyltransferase: EV46_19830.
(5) O-Succinyl-L-homoserine => L-Cystathionine. O-Succinyl-L-homoserine + L-Cysteine <=> L-Cystathionine + Succinate (R03260, EC 2.5.1.48). Catalysed by cystathionine gamma-synthase: EV46_21245.
(6) From the product of step 3: L-Homoserine => O-Phospho-L-homoserine. ATP + L-Homoserine <=> ADP + O-Phospho-L-homoserine (R01771, EC 2.7.1.39). Catalysed by homoserine kinase: EV46_19075.
(7) O-Phospho-L-homoserine => L-Cystathionine. Reaction R13363. No gene is listed for this step.
(8) L-Cystathionine => L-Homocysteine. L-Cystathionine + H2O <=> L-Homocysteine + Ammonia + Pyruvate (R01286, EC 4.4.1.13). Catalysed by cysteine-S-conjugate beta-lyase: EV46_01895.
(9) L-Homocysteine => L-Methionine. 5-Methyltetrahydrofolate + L-Homocysteine <=> Tetrahydrofolate + L-Methionine (R00946, EC 2.1.1.13). Catalysed by 5-methyltetrahydrofolate--homocysteine methyltransferase: metH (EV46_19555). Alternatively: 5-Methyltetrahydropteroyltri-L-glutamate + L-Homocysteine <=> Tetrahydropteroyltri-L-glutamate + L-Methionine (R04405, EC 2.1.1.14). Catalysed by 5-methyltetrahydropteroyltriglutamate--homocysteine methyltransferase: EV46_00940, EV46_15475.

Cysteine biosynthesis, serine => cysteine (module M00021, complete in this genome)
(1) L-Serine <=> O-Acetyl-L-serine. L-Serine + Acetyl-CoA <=> O-Acetyl-L-serine + CoA (R00586, EC 2.3.1.30). Catalysed by serine O-acetyltransferase: cysE (EV46_00905).
(2) O-Acetyl-L-serine + Hydrogen sulfide => L-Cysteine. O-Acetyl-L-serine + Hydrogen sulfide <=> L-Cysteine + Acetate (R00897, EC 2.5.1.47). Catalysed by cysteine synthase: EV46_04120, EV46_05825.

Methionine degradation (module M00035, partly present)
(1) L-Methionine => S-Adenosyl-L-methionine. Reaction R00177 (EV46_19225), as in step 1 of module M00034.
(2) S-Adenosyl-L-methionine => S-Adenosyl-L-homocysteine. S-Adenosyl-L-methionine + DNA cytosine <=> S-Adenosyl-L-homocysteine + 5-Methylcytosine in DNA (R04858, EC 2.1.1.37). Catalysed by DNA (cytosine-5)-methyltransferase 1: EV46_00690, EV46_12680.
(3) S-Adenosyl-L-homocysteine => L-Homocysteine. Reaction R00192. No gene is listed for this step.
(4) L-Serine + L-Homocysteine => L-Cystathionine. L-Serine + L-Homocysteine <=> L-Cystathionine + H2O (R01290, EC 4.2.1.22). Catalysed by cystathionine beta-synthase: EV46_20470.

Cysteine biosynthesis, methionine => cysteine (module M00609, partly present)
(1) L-Methionine => S-Adenosyl-L-methionine. Reaction R00177 (EV46_19225), as in step 1 of module M00034.
(2) S-Adenosyl-L-methionine => S-Adenosyl-L-homocysteine. Reaction R10404. No gene is listed for this step.
(3) S-Adenosyl-L-homocysteine => S-Ribosyl-L-homocysteine. S-Adenosyl-L-homocysteine + H2O <=> S-Ribosyl-L-homocysteine + Adenine (R00194, EC 3.2.2.9). Catalysed by adenosylhomocysteine nucleosidase: EV46_16405.
(4) S-Ribosyl-L-homocysteine => L-Homocysteine. S-Ribosyl-L-homocysteine <=> (S)-4,5-Dihydroxypentane-2,3-dione + L-Homocysteine (R01291, EC 4.4.1.21). Catalysed by S-ribosylhomocysteine lyase: EV46_16730.
(5) L-Homocysteine => L-Cystathionine. Reaction R10305. No gene is listed for this step.
(6) L-Cystathionine <=> L-Cysteine. Reaction R01001. No gene is listed for this step.

Further reactions
  Methanethiol => L-Methionine. O-Acetyl-L-homoserine + Methanethiol <=> L-Methionine + Acetate (R00651, EC 2.5.1.49). Catalysed by O-acetylhomoserine (thiol)-lyase: EV46_03620.
  S-Adenosyl-L-methionine => N-Acyl-L-homoserine lactone + 5'-Methylthioadenosine. Acyl-[acyl-carrier protein] + S-Adenosyl-L-methionine <=> Acyl-carrier protein + 5'-Methylthioadenosine + N-Acyl-L-homoserine lactone (R08940, EC 2.3.1.184). Catalysed by acyl homoserine lactone synthase: EV46_00540.
  1,2-Dihydroxy-5-(methylthio)pent-1-en-3-one => 3-(Methylthio)propanoate. 1,2-Dihydroxy-5-(methylthio)pent-1-en-3-one + Oxygen <=> 3-(Methylthio)propanoate + Formate + CO (R07363, EC 1.13.11.53). Catalysed by 1,2-dihydroxy-3-keto-5-methylthiopentene dioxygenase: EV46_14760, EV46_17255.
  L-Homocysteine => L-Methionine. S-Methyl-L-methionine + L-Homocysteine <=> 2 L-Methionine (R11063, EC 2.1.1.10). Catalysed by homocysteine S-methyltransferase: EV46_13690.
  L-Homoserine => O-Acetyl-L-homoserine. Acetyl-CoA + L-Homoserine <=> CoA + O-Acetyl-L-homoserine (R01776, EC 2.3.1.31). Catalysed by homoserine O-acetyltransferase/O-succinyltransferase: EV46_02070; homoserine O-succinyltransferase/O-acetyltransferase: EV46_19830.
  O-Acetyl-L-homoserine => L-Homocysteine. O-Acetyl-L-homoserine + Hydrogen sulfide <=> L-Homocysteine + Acetate (R01287, EC 2.5.1.49). Catalysed by O-acetylhomoserine (thiol)-lyase: EV46_03620.
  O-Acetyl-L-homoserine => L-Homocysteine. O-Acetyl-L-homoserine + Thiosulfate + Thioredoxin + H+ <=> L-Homocysteine + Sulfite + Thioredoxin disulfide + Acetate (R02026). Catalysed by cystathionine gamma-synthase: EV46_21245; O-acetylhomoserine (thiol)-lyase: EV46_03620.
  O-Acetyl-L-homoserine => L-Cystathionine. O-Acetyl-L-homoserine + L-Cysteine <=> L-Cystathionine + Acetate (R03217, EC 2.5.1.48). Catalysed by cystathionine gamma-synthase: EV46_21245.
  O-Succinyl-L-homoserine => 2-Oxobutanoate. O-Succinyl-L-homoserine + H2O <=> 2-Oxobutanoate + Succinate + Ammonia (R00999, EC 2.5.1.48). Catalysed by cystathionine gamma-synthase: EV46_21245.
  2-Oxobutanoate <=> (S)-2-Aminobutanoate. (S)-2-Aminobutanoate + 2-Oxoglutarate <=> 2-Oxobutanoate + L-Glutamate (R10991, EC 2.6.1.42). Catalysed by branched-chain amino acid aminotransferase: EV46_14690, EV46_21085.
  (S)-2-Aminobutanoate => gamma-L-Glutamyl-L-2-aminobutyrate. ATP + L-Glutamate + (S)-2-Aminobutanoate <=> ADP + Orthophosphate + gamma-L-Glutamyl-L-2-aminobutyrate (R10993, EC 6.3.2.2). Catalysed by glutamate---cysteine ligase: EV46_16735.
  O-Succinyl-L-homoserine => L-Homocysteine. O-Succinyl-L-homoserine + Hydrogen sulfide <=> L-Homocysteine + Succinate (R01288, EC 2.5.1.48). Catalysed by cystathionine gamma-synthase: EV46_21245.
  L-Cysteine <=> Pyruvate. L-Cysteine + H2O <=> Hydrogen sulfide + Pyruvate + Ammonia (R00782, EC 4.4.1.13, 4.4.1.28). Catalysed by cysteine-S-conjugate beta-lyase: EV46_01895; L-cysteine desulfidase: EV46_05825.
  3-Sulfino-L-alanine => 3-Sulfinylpyruvate. 3-Sulfino-L-alanine + 2-Oxoglutarate <=> 3-Sulfinylpyruvate + L-Glutamate (R02619, EC 2.6.1.1). Catalysed by aspartate aminotransferase: EV46_22325; aspartate aminotransferase: EV46_12280.
  Mercaptopyruvate => Pyruvate. Mercaptopyruvate + Thioredoxin <=> Hydrogen sulfide + Pyruvate + Thioredoxin disulfide (R03105, EC 2.8.1.2). Catalysed by thiosulfate/3-mercaptopyruvate sulfurtransferase: sseA (EV46_15995).
  L-Cysteine <=> Mercaptopyruvate. L-Cysteine + 2-Oxoglutarate <=> Mercaptopyruvate + Glutamate (R00896, EC 2.6.1.1). Catalysed by aspartate aminotransferase: EV46_22325; aspartate aminotransferase: EV46_12280.
  L-Cysteate <=> 3-Sulfopyruvate. L-Cysteate + 2-Oxoglutarate <=> 3-Sulfopyruvate + L-Glutamate (R02433, EC 2.6.1.1). Catalysed by aspartate aminotransferase: EV46_22325; aspartate aminotransferase: EV46_12280.
  L-Cysteate => HSO3- + Pyruvate. L-Cysteate + H2O <=> Pyruvate + HSO3- + Ammonia (R07634, EC 4.4.1.25). Catalysed by L-cysteate sulfo-lyase: EV46_07745.
  L-Cysteine <=> D-Cysteine (R00903, EC 5.1.1.10). Catalysed by amino-acid racemase: EV46_06505.
  L-Cystine => Thiocysteine. L-Cystine + H2O <=> Pyruvate + Ammonia + Thiocysteine (R02408, EC 4.4.1.13). Catalysed by cysteine-S-conjugate beta-lyase: EV46_01895.
  O-Phospho-L-serine => L-Cysteine. O-Phospho-L-serine + Hydrogen sulfide <=> L-Cysteine + Orthophosphate (R07274, EC 2.5.1.47). Catalysed by cysteine synthase: EV46_04120, EV46_05825.
  L-Methionine S-oxide => L-Methionine. L-Methionine + Thioredoxin disulfide + H2O <=> L-Methionine S-oxide + Thioredoxin (R02025, EC 1.8.4.14). Catalysed by L-methionine (R)-S-oxide reductase: EV46_11850.
  (2R)-3-Sulfolactate <=> 3-Sulfopyruvate. (2R)-3-Sulfolactate + NAD+ <=> 3-Sulfopyruvate + NADH + H+ (R07136, EC 1.1.1.37). Catalysed by malate dehydrogenase: EV46_02950.
  D-Cysteate + H2O <=> Pyruvate + HSO3- + Ammonia (R13759). Catalysed by L-cysteate sulfo-lyase: EV46_07745.

Compounds on the reference map, across all species
S-Adenosyl-L-methionine; S-Adenosyl-L-homocysteine; Pyruvate; L-Alanine; L-Aspartate; Glutathione; Sulfate; L-Serine; L-Methionine; Sulfite; L-Cysteine; 2-Oxobutanoate; L-Homocysteine; 5'-Methylthioadenosine; 3-Phospho-D-glycerate; L-Homoserine; Hydrogen sulfide; Methanethiol; L-Aspartate 4-semialdehyde; L-Cystine; L-Cysteate; 3-Sulfino-L-alanine; D-Cysteine; Mercaptopyruvate; O-Acetyl-L-serine; O-Phospho-L-serine; O-Acetyl-L-homoserine; O-Phospho-L-homoserine; O-Succinyl-L-homoserine; S-Adenosylmethioninamine; 4-Methylthio-2-oxobutanoic acid; 1-Aminocyclopropane-1-carboxylate; L-Homocystine; Thiocysteine; Dehydroalanine; L-Cystathionine; (S)-2-Aminobutanoate; L-Methionine S-oxide; 4-Phospho-L-aspartate; 5-Methylthio-D-ribose; N-Formylmethionine; 3-Phosphonooxypyruvate; S-Inosyl-L-homocysteine; S-Ribosyl-L-homocysteine; S-Methyl-5-thio-D-ribose 1-phosphate; S-Methyl-5-thio-D-ribulose 1-phosphate; Nicotianamine; Aminoacyl-L-methionine; S-Glutathionyl-L-cysteine; 3-Sulfinylpyruvate; 3-Sulfopyruvate; 3-Mercaptolactate; S-Sulfo-L-cysteine; Ethylene; 3-(Methylthio)propanoate; Sulfur dioxide; 1-Deoxy-D-xylulose 5-phosphate; HSO3-; (S)-3-Sulfolactate; (2R)-3-Sulfolactate; 1,2-Dihydroxy-5-(methylthio)pent-1-en-3-one; 2,3-Diketo-5-methylthiopentyl-1-phosphate; 2-Hydroxy-3-keto-5-methylthiopentenyl-1-phosphate; N-Acyl-L-homoserine lactone; 5'-S-Methyl-5'-thioinosine; gamma-L-Glutamyl-L-2-aminobutyrate; Ophthalmate; S-Methyl-1-thio-D-xylulose 5-phosphate

Modules complete in this genome
  Cysteine biosynthesis, serine => cysteine (M00021)
  Methionine salvage pathway (M00034)
  Methionine biosynthesis, aspartate => homoserine => methionine (M00017)

Related pathways
  Glycolysis / Gluconeogenesis; Alanine, aspartate and glutamate metabolism; Glycine, serine and threonine metabolism; Valine, leucine and isoleucine biosynthesis; Taurine and hypotaurine metabolism; Glutathione metabolism; Pyruvate metabolism; Propanoate metabolism; Pantothenate and CoA biosynthesis; Terpenoid backbone biosynthesis; Sulfur metabolism
